AMP biosynthesis via de novo pathway in Enterococcus ureilyticus

Class: Purine metabolism. Proteins placed by automatic annotation (unreviewed entries).

Sub-pathway: AMP from IMP
Step 1 of 2: adenylosuccinate synthase (EC 6.3.4.4). Genes: purA (BCR24_15360, A0A1E5HC93)
  IMP + L-aspartate + GTP = N(6)-(1,2-dicarboxyethyl)-AMP + GDP + phosphate + 2 H(+) [RHEA:15753]
Step 2 of 2: adenylosuccinate lyase (EC 4.3.2.2). Genes: BCR24_06110 (A0A1E5HAL3)
  N(6)-(1,2-dicarboxyethyl)-AMP = fumarate + AMP [RHEA:16853]
  (2S)-2-[5-amino-1-(5-phospho-beta-D-ribosyl)imidazole-4-carboxamido]succinate = 5-amino-1-(5-phospho-beta-D-ribosyl)imidazole-4-carboxamide + fumarate [RHEA:23920]
